Organism: Homo sapiens
Evidence: text mining, prediction, high-throughput screens or automatic expansion of pathway diagrams; not curated as such by hand

Text-mined or predicted regulation:
Transcription factors without a cited paper, each regulates transcription of [this gene product]: CTCF, FOXA1 [PAZAR, DoRothEA confidence D]

Target: PHGR1
Identifier: C9JFL3
Protein name: Proline, histidine and glycine-rich protein 1